Pathway: Adherens junction - Pantherophis guttatus (corn snake)
KEGG pathway pgut04520
Organism: Pantherophis guttatus (corn snake) (Eukaryotes > Animals > Reptiles > Squamata)
Projected from a reference pathway through KEGG orthologs, so not all of it need apply to this organism.
Class: Cellular Processes > Cellular community - eukaryotes

Cell-cell adherens junctions (AJs), the most common type of intercellular adhesions, are important for maintaining tissue architecture and cell polarity and can limit cell movement and proliferation. At AJs, E-cadherin serves as an essential cell adhesion molecules (CAMs). The cytoplasmic tail binds beta-catenin, which in turn binds alpha-catenin. Alpha-catenin is associated with F-actin bundles directly and indirectly. The integrity of the cadherin-catenin complex is negatively regulated by phosphorylation of beta-catenin by receptor tyrosine kinases (RTKs) and cytoplasmic tyrosine kinases (Fer, Fyn, Yes, and Src), which leads to dissociation of the cadherin-catenin complex. Integrity of this complex is positively regulated by beta -catenin phosphorylation by casein kinase II, and dephosphorylation by protein tyrosine phosphatases. Changes in the phosphorylation state of beta-catenin affect cell-cell adhesion, cell migration and the level of signaling beta-catenin. Wnt signaling acts as a positive regulator of beta-catenin by inhibiting beta-catenin degradation, which stabilizes beta-catenin, and causes its accumulation. Cadherin may acts as a negative regulator of signaling beta-catenin as it binds beta-catenin at the cell surface and thereby sequesters it from the nucleus. Nectins also function as CAMs at AJs, but are more highly concentrated at AJs than E-cadherin. Nectins transduce signals through Cdc42 and Rac, which reorganize the actin cytoskeleton, regulate the formation of AJs, and strengthen cell-cell adhesion.

Interactions and regulation (reference wiring, genes placed by orthology):
- NECTIN1/NECTIN2/NECTIN3 binds NECTIN1/NECTIN2/NECTIN3.
- NECTIN1/NECTIN2/NECTIN3 activates PARD3.
- NECTIN1/NECTIN2/NECTIN3 acts indirectly on SRC.
- SRC activates FARP2 by phosphorylation.
- SRC acts indirectly on RAC1/RAC2/RAC3.
- FARP2 activates CDC42.
- CDC42 activates WASL, WAS and IQGAP1.
- CDC42 acts indirectly on RAC1/RAC2/RAC3.
- WASL activates ACTG1/ACTB.
- ACTG1/ACTB binds ACTN1/ACTN4, VCL, TJP1 and CTNNA2/CTNNA1/CTNNA3.
- ACTN1/ACTN4 binds LMO7 and SSX2IP/117675602 [SSX2IP].
- LMO7 binds AFDN.
- AFDN binds NECTIN1/NECTIN2/NECTIN3.
- AFDN activates ACTG1/ACTB.
- SSX2IP/117675602 [SSX2IP] binds AFDN.
- CTNNA2/CTNNA1/CTNNA3 binds ACTN1/ACTN4, VCL and CTNNB1.
- VCL binds SORBS1.
- SORBS1 binds AFDN.
- WAS activates ACTG1/ACTB.
- IQGAP1 activates ACTG1/ACTB.
- RAC1/RAC2/RAC3 activates IQGAP1 and the complex of WASF2 group (WASF2, WASF1, WASF3, 117676000 [WASF3]) + BAIAP2/117666667 [BAIAP2].
- The complex of WASF2 group + BAIAP2/117666667 [BAIAP2] activates ACTG1/ACTB.
- CTNND1 activates RAC1 group (RAC1, CDC42, RAC2, RAC3).
- RAC1 group inhibits IQGAP1.
- ACP1 activates CTNNB1 by dephosphorylation.
- PTPRM activates CTNNB1 and CTNND1 by dephosphorylation.
- CDH1 binds CDH1 and CTNNB1.
- CSNK2A1 group (CSNK2A1, CSNK2A2, CSNK2B, 117666948 [CSNK2A]) activates CTNNB1 by phosphorylation.
- RHOA/117675384 [RHOA] activates ACTG1/ACTB.
- PTPRB activates CTNNB1 by dephosphorylation.
- PTPRF activates CTNNB1 by dephosphorylation.
- PTPN1 activates CTNNB1 by dephosphorylation.
- PTPN6 activates CTNND1 by dephosphorylation.
- PTPRJ activates CTNND1 by dephosphorylation.
- CTNND1 inhibits RHOA/117675384 [RHOA].
- TCF7 group (TCF7, TCF7L1, TCF7L2, LEF1) binds CTNNB1.
- IGF1R inhibits CTNNB1 by phosphorylation.
- CTNNB1 activates CTNNB1.
- CDH1 dissociates from CDH1 and CTNNB1.
- IQGAP1 inhibits CTNNB1.
- SRC inhibits CTNNB1 by phosphorylation.
- YES1 inhibits CTNND1 by phosphorylation.
- YES1 activates FYN and FER by phosphorylation.
- FER inhibits CTNNB1 and CTNND1 by phosphorylation.
- FYN inhibits CTNNB1 and CTNND1 by phosphorylation.
- CTNNA2/CTNNA1/CTNNA3 dissociates from CTNNB1 and ACTG1/ACTB.
- CTNNA2/CTNNA1/CTNNA3 binds TJP1 and AFDN.
- ACTG1/ACTB binds AFDN.
- CDH5 binds CDH5.
- CDH5 binds CTNNB1.
- CTNNB1 binds CCM2.
- CCM2 binds PDCD10 and SMURF2/SMURF1.
- SMURF2/SMURF1 inhibits RHOA/117675384 [RHOA] by ubiquitination.
- RHOA/117675384 [RHOA] activates ROCK1/ROCK2.
- ROCK1/ROCK2 activates MYL2 group (MYL2, MYL5, MYL7, MYL9, MYL10, MYL12B, MYL11) by phosphorylation.
- MET inhibits CTNND1 and CTNNB1 by phosphorylation.
- EGFR/ERBB2 inhibits CTNND1 and CTNNB1 by phosphorylation.
- EGFR/ERBB2 acts indirectly on MAPK3/MAPK1.
- MAPK3/MAPK1 acts indirectly on SNAI2.
- FGFR1 acts indirectly on SNAI1.
- TGFBR2/TGFBR1/117674410 [TGFBR2] acts indirectly on SNAI1 and the complex of SMAD4 + SMAD3.
- HEG1 binds KRIT1.
- KRIT1 binds CCM2 and RAP1A/RAP1B.
- RAP1A/RAP1B binds RADIL.
- ARHGAP29 inhibits RHOA/117675384 [RHOA].
- MAP3K7 activates NLK/117666779 [NLK] by phosphorylation.

Genes:
- CTNNB1 (117656113): catenin beta 1 [K02105]
- CTNNB1 (132708869): catenin beta 1 [K02105]
- TCF7 (117656083): transcription factor 7 isoform X1 [K02620]
- CSNK2A1 (117659387): casein kinase II subunit alpha [K03097; EC 2.7.11.1]
- 117666948: casein kinase II subunit alpha-like [K03097; EC 2.7.11.1]
- CSNK2A2 (117670330): casein kinase II subunit alpha' [K03097; EC 2.7.11.1]
- CSNK2B (117667873): casein kinase II subunit beta [K03115]
- PARD3 (117655294): partitioning defective 3 homolog isoform X1 [K04237]
- RAP1A (117663826): Ras-related protein Rap-1A [K04353]
- EGFR (117664986): epidermal growth factor receptor isoform X1 [K04361; EC 2.7.10.1]
- FGFR1 (117674750): fibroblast growth factor receptor 1 isoform X1 [K04362; EC 2.7.10.1]
- MAPK3 (117666745): mitogen-activated protein kinase 3 [K04371; EC 2.7.11.24]
- MAPK1 (117676368): mitogen-activated protein kinase 1 [K04371; EC 2.7.11.24]
- TGFBR2 (117656107): TGF-beta receptor type-2 isoform X1 [K04388; EC 2.7.11.30]
- 117674410: TGF-beta receptor type-2-like [K04388; EC 2.7.11.30]
- RAC1 (117678086): ras-related C3 botulinum toxin substrate 1 [K04392]
- CDC42 (117659748): cell division control protein 42 homolog isoform X1 [K04393]
- MAP3K7 (117660774): mitogen-activated protein kinase kinase kinase 7 isoform X1 [K04427; EC 2.7.11.25]
- 117666779: serine/threonine-protein kinase NLK2 [K04468; EC 2.7.11.24]
- NLK (117667439): serine/threonine-protein kinase NLK isoform X1 [K04468; EC 2.7.11.24]
- TCF7L1 (117677059): transcription factor 7-like 1 [K04490]
- TCF7L2 (117678715): transcription factor 7-like 2 isoform X1 [K04491]
- LEF1 (117679923): lymphoid enhancer-binding factor 1 isoform X1 [K04492]
- EP300 (117655439): histone acetyltransferase p300 isoform X2 [K04498; EC 2.3.1.48]
- CREBBP (117679430): CREB-binding protein isoform X1 [K04498; EC 2.3.1.48]
- SMAD4 (117654711): mothers against decapentaplegic homolog 4 [K04501]
- 117675384: transforming protein RhoA-like [K04513]
- RHOA (117679240): transforming protein RhoA [K04513]
- ROCK1 (117672689): rho-associated protein kinase 1 isoform X1 [K04514; EC 2.7.11.39]
- INSR (117677421): insulin receptor [K04527; EC 2.7.10.1]
- TGFBR1 (117664921): TGF-beta receptor type-1 [K04674; EC 2.7.11.30]
- SMURF2 (117662906): E3 ubiquitin-protein ligase SMURF2 [K04678; EC 2.3.2.26]
- SMURF1 (117676788): E3 ubiquitin-protein ligase SMURF1 isoform X1 [K04678; EC 2.3.2.26]
- ERBB2 (117664667): receptor tyrosine-protein kinase erbB-2 [K05083; EC 2.7.10.1]
- IGF1R (117676169): insulin-like growth factor 1 receptor isoform X1 [K05087; EC 2.7.10.1]
- MET (117673589): hepatocyte growth factor receptor isoform X1 [K05099; EC 2.7.10.1]
- BAIAP2 (117662989): brain-specific angiogenesis inhibitor 1-associated protein 2 isoform X1 [K05627]
- 117666667: brain-specific angiogenesis inhibitor 1-associated protein 2-like isoform X1 [K05627]
- CDH1 (117671054): cadherin 1, type 1, E-cadherin [K05689]
- CTNND1 (117667108): catenin (cadherin-associated protein), delta 1 [K05690]
- CTNNA2 (117667935): catenin alpha-2 [K05691]
- CTNNA1 (117674324): catenin alpha-1 [K05691]
- CTNNA3 (117678016): catenin alpha-3 isoform X1 [K05691]
- ACTG1 (117662974): actin, cytoplasmic 2 [K05692]
- ACTB (117676791): actin, cytoplasmic 1 [K05692]
- PTPRM (117672654): receptor-type tyrosine-protein phosphatase mu isoform X3 [K05693; EC 3.1.3.48]
- PTPRB (117655882): receptor-type tyrosine-protein phosphatase beta isoform X1 [K05694; EC 3.1.3.48]
- PTPRF (117664092): receptor-type tyrosine-protein phosphatase F isoform X1 [K05695; EC 3.1.3.48]
- PTPN1 (117663558): tyrosine-protein phosphatase non-receptor type 1 [K05696; EC 3.1.3.48]
- PTPN6 (117661828): tyrosine-protein phosphatase non-receptor type 6 isoform X1 [K05697; EC 3.1.3.48]
- PTPRJ (117665248): LOW QUALITY PROTEIN: receptor-type tyrosine-protein phosphatase eta [K05698; EC 3.1.3.48]
- ACTN1 (117665578): alpha-actinin-1 isoform X4 [K05699]
- ACTN4 (117677716): alpha-actinin-4 isoform X1 [K05699]
- VCL (117676142): vinculin isoform X1 [K05700]
- TJP1 (117660989): LOW QUALITY PROTEIN: tight junction protein ZO-1 [K05701]
- AFDN (117672050): afadin [K05702]
- FYN (117660862): tyrosine-protein kinase Fyn isoform X1 [K05703; EC 2.7.10.2]
- SRC (117663550): proto-oncogene tyrosine-protein kinase Src isoform X1 [K05704; EC 2.7.10.2]
- YES1 (117672682): tyrosine-protein kinase Yes isoform X1 [K05705; EC 2.7.10.2]
- SNAI2 (117672775): zinc finger protein SNAI2 [K05706]
- SNAI1 (117663563): zinc finger protein SNAI1 [K05707]
- WAS (117675423): LOW QUALITY PROTEIN: actin nucleation-promoting factor WAS [K05747]
- WASF2 (117663429): actin-binding protein WASF2 isoform X1 [K05748]
- WASF1 (117660848): actin-binding protein WASF1 isoform X1 [K05753]
- NECTIN1 (117673224): poliovirus receptor-related protein 1 [K06081]
- FARP2 (117678440): FERM, RhoGEF and pleckstrin domain protein 2 [K06082]
- WASF3 (117661616): actin-binding protein WASF3 isoform X1 [K06083]
- 117676000: actin-binding protein WASF3-like isoform X1 [K06083]
- LMO7 (117665276): F-box protein 20 [K06084]
- 117675602: synovial sarcoma, X breakpoint 2 interacting protein [K06085]
- SSX2IP (117677136): synovial sarcoma, X breakpoint 2 interacting protein [K06085]
- SORBS1 (117676326): sorbin and SH3 domain-containing protein 1 isoform X2 [K06086]
- NECTIN2 (117677680): poliovirus receptor-related protein 2 [K06531]
- CDH5 (117670309): cadherin 5, type 2, VE-cadherin [K06533]
- NECTIN3 (117663239): poliovirus receptor-related protein 3 [K06592]
- RAP1B (117655710): ras-related protein Rap-1b [K07836]
- RAC2 (117655458): Ras-related C3 botulinum toxin substrate 2 [K07860]
- RAC3 (117663056): Ras-related C3 botulinum toxin substrate 3 [K07861]
- FER (117674621): tyrosine-protein kinase Fer isoform X1 [K08889; EC 2.7.10.2]
- MYL2 (117672242): myosin regulatory light chain 2, ventricular/cardiac muscle isoform [K10351]
- MYL5 (117661658): myosin light chain 5 [K12753]
- MYL7 (117677052): myosin regulatory light chain 2, atrial isoform isoform X1 [K12754]
- MYL9 (117663663): myosin regulatory light polypeptide 9 [K12755]
- MYL10 (117667740): myosin regulatory light chain 10 isoform X1 [K12756]
- MYL12B (117672672): myosin regulatory light chain 12B isoform X1 [K12757]
- MYL11 (117666795): myosin regulatory light chain 11 [K12758]
- ACP1 (117676944): low molecular weight phosphotyrosine protein phosphatase isoform X1 [K14394; EC 3.1.3.2, 3.1.3.48]
- IQGAP1 (117676245): ras GTPase-activating-like protein IQGAP1 isoform X1 [K16848]
- ROCK2 (117674233): rho-associated protein kinase 2 isoform X2 [K17388; EC 2.7.11.39]
- KRIT1 (117655140): Krev interaction trapped protein 1 [K17705]
- PDCD10 (117678215): programmed cell death protein 10 [K18269]
- ARHGAP29 (117677235): rho GTPase-activating protein 29 isoform X1 [K20644]
- SMAD3 (117676182): mothers against decapentaplegic homolog 3 [K23605]
- WASL (117673624): actin nucleation-promoting factor WASL isoform X1 [K23612]
- HEG1 (117669027): protein HEG [K24472]
- CCM2 (117673251): cerebral cavernous malformations 2 [K26416]
- RADIL (117676800): Ras-associating and dilute domain-containing protein [K26418]
